OPUNC03G05230 targets (part 2 of 6)
Oryza punctata, PlantRegMap

Method: promoter scan with the factor's binding motif, no further support

Genes with the motif in their promoter, continued:
OPUNC01G41710, OPUNC01G41720, OPUNC01G41730, OPUNC01G41740, OPUNC01G41810, OPUNC01G41820, OPUNC01G41830, OPUNC01G41890, OPUNC01G41920, OPUNC01G41950, OPUNC01G41960, OPUNC01G41970, OPUNC01G42040, OPUNC01G42070, OPUNC01G42090, OPUNC01G42100, OPUNC01G42140, OPUNC01G42150, OPUNC01G42180, OPUNC01G42210, OPUNC01G42240, OPUNC01G42260, OPUNC01G42270, OPUNC01G42290, OPUNC01G42300,
OPUNC01G42310, OPUNC01G42360, OPUNC01G42380, OPUNC01G42400, OPUNC01G42420, OPUNC01G42480, OPUNC01G42510, OPUNC01G42550, OPUNC01G42560, OPUNC01G42600, OPUNC01G42650, OPUNC01G42700, OPUNC01G42720, OPUNC01G42770, OPUNC01G42830, OPUNC01G42840, OPUNC01G42860, OPUNC01G42920, OPUNC01G42930, OPUNC01G42940, OPUNC01G42950, OPUNC01G42980, OPUNC01G43030, OPUNC01G43060, OPUNC01G43200,
OPUNC01G43220, OPUNC01G43240, OPUNC01G43250, OPUNC01G43260, OPUNC01G43270, OPUNC01G43310, OPUNC01G43320, OPUNC01G43350, OPUNC01G43360, OPUNC01G43410, OPUNC01G43460, OPUNC01G43480, OPUNC01G43510, OPUNC01G43540, OPUNC01G43550, OPUNC01G43580, OPUNC01G43590, OPUNC01G43610, OPUNC01G43620, OPUNC01G43650, OPUNC01G43710, OPUNC01G43740, OPUNC01G43750, OPUNC01G43780, OPUNC01G43800,
OPUNC01G43810, OPUNC01G43820, OPUNC01G43960, OPUNC01G43990, OPUNC01G44010, OPUNC01G44030, OPUNC01G44060, OPUNC01G44090, OPUNC01G44140, OPUNC01G44160, OPUNC01G44180, OPUNC01G44210, OPUNC01G44240, OPUNC01G44280, OPUNC01G44300, OPUNC01G44340, OPUNC01G44370, OPUNC01G44390, OPUNC01G44400, OPUNC01G44410, OPUNC01G44420, OPUNC01G44450, OPUNC01G44460, OPUNC01G44480, OPUNC01G44500,
OPUNC01G44510, OPUNC01G44520, OPUNC01G44550, OPUNC01G44590, OPUNC01G44600, OPUNC01G44610, OPUNC01G44670, OPUNC01G44690, OPUNC01G44700, OPUNC01G44730, OPUNC01G44770, OPUNC01G44810, OPUNC01G44820, OPUNC01G44830, OPUNC01G44870, OPUNC02G00010, OPUNC02G00050, OPUNC02G00060, OPUNC02G00100, OPUNC02G00150, OPUNC02G00170, OPUNC02G00210, OPUNC02G00240, OPUNC02G00260, OPUNC02G00270,
OPUNC02G00280, OPUNC02G00300, OPUNC02G00310, OPUNC02G00320, OPUNC02G00330, OPUNC02G00350, OPUNC02G00360, OPUNC02G00470, OPUNC02G00560, OPUNC02G00580, OPUNC02G00590, OPUNC02G00600, OPUNC02G00640, OPUNC02G00700, OPUNC02G00710, OPUNC02G00750, OPUNC02G00770, OPUNC02G00840, OPUNC02G00870, OPUNC02G00910, OPUNC02G00920, OPUNC02G00930, OPUNC02G00950, OPUNC02G00960, OPUNC02G00970,
OPUNC02G00980, OPUNC02G00990, OPUNC02G01000, OPUNC02G01040, OPUNC02G01060, OPUNC02G01090, OPUNC02G01150, OPUNC02G01160, OPUNC02G01170, OPUNC02G01190, OPUNC02G01200, OPUNC02G01210, OPUNC02G01230, OPUNC02G01240, OPUNC02G01250, OPUNC02G01260, OPUNC02G01280, OPUNC02G01290, OPUNC02G01300, OPUNC02G01320, OPUNC02G01340, OPUNC02G01350, OPUNC02G01360, OPUNC02G01380, OPUNC02G01400,
OPUNC02G01410, OPUNC02G01420, OPUNC02G01460, OPUNC02G01470, OPUNC02G01510, OPUNC02G01530, OPUNC02G01540, OPUNC02G01560, OPUNC02G01570, OPUNC02G01580, OPUNC02G01600, OPUNC02G01620, OPUNC02G01630, OPUNC02G01640, OPUNC02G01670, OPUNC02G01690, OPUNC02G01700, OPUNC02G01710, OPUNC02G01740, OPUNC02G01790, OPUNC02G01800, OPUNC02G01810, OPUNC02G01830, OPUNC02G01890, OPUNC02G01930,
OPUNC02G01940, OPUNC02G01950, OPUNC02G01970, OPUNC02G02000, OPUNC02G02010, OPUNC02G02040, OPUNC02G02050, OPUNC02G02120, OPUNC02G02140, OPUNC02G02190, OPUNC02G02200, OPUNC02G02240, OPUNC02G02250, OPUNC02G02270, OPUNC02G02280, OPUNC02G02320, OPUNC02G02330, OPUNC02G02360, OPUNC02G02370, OPUNC02G02380, OPUNC02G02410, OPUNC02G02420, OPUNC02G02460, OPUNC02G02470, OPUNC02G02490,
OPUNC02G02500, OPUNC02G02510, OPUNC02G02540, OPUNC02G02550, OPUNC02G02600, OPUNC02G02610, OPUNC02G02620, OPUNC02G02670, OPUNC02G02680, OPUNC02G02700, OPUNC02G02720, OPUNC02G02730, OPUNC02G02750, OPUNC02G02760, OPUNC02G02780, OPUNC02G02840, OPUNC02G02850, OPUNC02G02880, OPUNC02G02890, OPUNC02G02910, OPUNC02G02940, OPUNC02G02980, OPUNC02G03020, OPUNC02G03030, OPUNC02G03050,
OPUNC02G03080, OPUNC02G03090, OPUNC02G03100, OPUNC02G03110, OPUNC02G03130, OPUNC02G03170, OPUNC02G03190, OPUNC02G03240, OPUNC02G03250, OPUNC02G03280, OPUNC02G03290, OPUNC02G03330, OPUNC02G03340, OPUNC02G03350, OPUNC02G03380, OPUNC02G03390, OPUNC02G03410, OPUNC02G03430, OPUNC02G03500, OPUNC02G03670, OPUNC02G03680, OPUNC02G03700, OPUNC02G03720, OPUNC02G03730, OPUNC02G03740,
OPUNC02G03780, OPUNC02G03850, OPUNC02G03870, OPUNC02G03890, OPUNC02G03910, OPUNC02G03930, OPUNC02G03990, OPUNC02G04030, OPUNC02G04040, OPUNC02G04050, OPUNC02G04070, OPUNC02G04080, OPUNC02G04090, OPUNC02G04100, OPUNC02G04130, OPUNC02G04140, OPUNC02G04150, OPUNC02G04170, OPUNC02G04180, OPUNC02G04200, OPUNC02G04210, OPUNC02G04260, OPUNC02G04280, OPUNC02G04300, OPUNC02G04330,
OPUNC02G04340, OPUNC02G04360, OPUNC02G04370, OPUNC02G04390, OPUNC02G04420, OPUNC02G04450, OPUNC02G04500, OPUNC02G04510, OPUNC02G04520, OPUNC02G04530, OPUNC02G04550, OPUNC02G04620, OPUNC02G04670, OPUNC02G04710, OPUNC02G04730, OPUNC02G04780, OPUNC02G04810, OPUNC02G04820, OPUNC02G04840, OPUNC02G04920, OPUNC02G04930, OPUNC02G04950, OPUNC02G04980, OPUNC02G05000, OPUNC02G05020,
OPUNC02G05030, OPUNC02G05040, OPUNC02G05050, OPUNC02G05060, OPUNC02G05080, OPUNC02G05090, OPUNC02G05100, OPUNC02G05140, OPUNC02G05170, OPUNC02G05180, OPUNC02G05190, OPUNC02G05200, OPUNC02G05210, OPUNC02G05270, OPUNC02G05280, OPUNC02G05310, OPUNC02G05320, OPUNC02G05350, OPUNC02G05360, OPUNC02G05400, OPUNC02G05450, OPUNC02G05470, OPUNC02G05480, OPUNC02G05520, OPUNC02G05530,
OPUNC02G05540, OPUNC02G05580, OPUNC02G05590, OPUNC02G05630, OPUNC02G05650, OPUNC02G05700, OPUNC02G05710, OPUNC02G05730, OPUNC02G05740, OPUNC02G05760, OPUNC02G05770, OPUNC02G05780, OPUNC02G05800, OPUNC02G05850, OPUNC02G05870, OPUNC02G05910, OPUNC02G05940, OPUNC02G05950, OPUNC02G05960, OPUNC02G05980, OPUNC02G06030, OPUNC02G06050, OPUNC02G06100, OPUNC02G06110, OPUNC02G06120,
OPUNC02G06140, OPUNC02G06150, OPUNC02G06170, OPUNC02G06180, OPUNC02G06210, OPUNC02G06220, OPUNC02G06240, OPUNC02G06260, OPUNC02G06280, OPUNC02G06300, OPUNC02G06330, OPUNC02G06380, OPUNC02G06440, OPUNC02G06450, OPUNC02G06470, OPUNC02G06500, OPUNC02G06520, OPUNC02G06540, OPUNC02G06560, OPUNC02G06570, OPUNC02G06670, OPUNC02G06690, OPUNC02G06720, OPUNC02G06740, OPUNC02G06750,
OPUNC02G06760, OPUNC02G06810, OPUNC02G06820, OPUNC02G06850, OPUNC02G06870, OPUNC02G06880, OPUNC02G06910, OPUNC02G06920, OPUNC02G06940, OPUNC02G06950, OPUNC02G07010, OPUNC02G07040, OPUNC02G07060, OPUNC02G07100, OPUNC02G07110, OPUNC02G07120, OPUNC02G07130, OPUNC02G07140, OPUNC02G07160, OPUNC02G07170, OPUNC02G07180, OPUNC02G07240, OPUNC02G07280, OPUNC02G07300, OPUNC02G07310,
OPUNC02G07370, OPUNC02G07410, OPUNC02G07450, OPUNC02G07460, OPUNC02G07480, OPUNC02G07520, OPUNC02G07580, OPUNC02G07610, OPUNC02G07620, OPUNC02G07660, OPUNC02G07790, OPUNC02G07810, OPUNC02G07820, OPUNC02G07840, OPUNC02G07870, OPUNC02G07910, OPUNC02G07950, OPUNC02G07980, OPUNC02G08050, OPUNC02G08060, OPUNC02G08070, OPUNC02G08120, OPUNC02G08240, OPUNC02G08300, OPUNC02G08320,
OPUNC02G08340, OPUNC02G08350, OPUNC02G08360, OPUNC02G08380, OPUNC02G08400, OPUNC02G08410, OPUNC02G08460, OPUNC02G08490, OPUNC02G08560, OPUNC02G08580, OPUNC02G08600, OPUNC02G08620, OPUNC02G08630, OPUNC02G08640, OPUNC02G08650, OPUNC02G08660, OPUNC02G08680, OPUNC02G08690, OPUNC02G08710, OPUNC02G08770, OPUNC02G08830, OPUNC02G08840, OPUNC02G08890, OPUNC02G08920, OPUNC02G08930,
OPUNC02G08980, OPUNC02G09000, OPUNC02G09010, OPUNC02G09020, OPUNC02G09070, OPUNC02G09110, OPUNC02G09130, OPUNC02G09170, OPUNC02G09210, OPUNC02G09240, OPUNC02G09260, OPUNC02G09280, OPUNC02G09290, OPUNC02G09300, OPUNC02G09370, OPUNC02G09380, OPUNC02G09410, OPUNC02G09440, OPUNC02G09470, OPUNC02G09490, OPUNC02G09500, OPUNC02G09510, OPUNC02G09580, OPUNC02G09600, OPUNC02G09620,
OPUNC02G09670, OPUNC02G09700, OPUNC02G09710, OPUNC02G09740, OPUNC02G09760, OPUNC02G09820, OPUNC02G09830, OPUNC02G09850, OPUNC02G09870, OPUNC02G09890, OPUNC02G09900, OPUNC02G09920, OPUNC02G10010, OPUNC02G10090, OPUNC02G10110, OPUNC02G10120, OPUNC02G10130, OPUNC02G10190, OPUNC02G10200, OPUNC02G10220, OPUNC02G10240, OPUNC02G10360, OPUNC02G10370, OPUNC02G10380, OPUNC02G10440,
OPUNC02G10450, OPUNC02G10470, OPUNC02G10500, OPUNC02G10540, OPUNC02G10560, OPUNC02G10620, OPUNC02G10680, OPUNC02G10740, OPUNC02G10750, OPUNC02G10830, OPUNC02G10840, OPUNC02G10850, OPUNC02G10870, OPUNC02G10910, OPUNC02G10920, OPUNC02G10930, OPUNC02G10940, OPUNC02G10950, OPUNC02G10960, OPUNC02G10990, OPUNC02G11000, OPUNC02G11010, OPUNC02G11030, OPUNC02G11060, OPUNC02G11080,
OPUNC02G11100, OPUNC02G11140, OPUNC02G11150, OPUNC02G11160, OPUNC02G11180, OPUNC02G11190, OPUNC02G11210, OPUNC02G11220, OPUNC02G11290, OPUNC02G11300, OPUNC02G11310, OPUNC02G11330, OPUNC02G11350, OPUNC02G11360, OPUNC02G11400, OPUNC02G11470, OPUNC02G11490, OPUNC02G11500, OPUNC02G11520, OPUNC02G11530, OPUNC02G11560, OPUNC02G11570, OPUNC02G11580, OPUNC02G11600, OPUNC02G11610,
OPUNC02G11620, OPUNC02G11740, OPUNC02G11780, OPUNC02G11850, OPUNC02G11890, OPUNC02G11900, OPUNC02G11950, OPUNC02G12040, OPUNC02G12050, OPUNC02G12070, OPUNC02G12080, OPUNC02G12130, OPUNC02G12140, OPUNC02G12170, OPUNC02G12180, OPUNC02G12190, OPUNC02G12200, OPUNC02G12210, OPUNC02G12240, OPUNC02G12300, OPUNC02G12330, OPUNC02G12340, OPUNC02G12420, OPUNC02G12440, OPUNC02G12490,
OPUNC02G12500, OPUNC02G12610, OPUNC02G12620, OPUNC02G12630, OPUNC02G12640, OPUNC02G12650, OPUNC02G12660, OPUNC02G12720, OPUNC02G12790, OPUNC02G12800, OPUNC02G12810, OPUNC02G12830, OPUNC02G12840, OPUNC02G12860, OPUNC02G12900, OPUNC02G12910, OPUNC02G12930, OPUNC02G12990, OPUNC02G13030, OPUNC02G13070, OPUNC02G13130, OPUNC02G13140, OPUNC02G13160, OPUNC02G13400, OPUNC02G13460,
OPUNC02G13540, OPUNC02G13550, OPUNC02G13560, OPUNC02G13600, OPUNC02G13680, OPUNC02G13770, OPUNC02G13790, OPUNC02G13950, OPUNC02G14000, OPUNC02G14100, OPUNC02G14130, OPUNC02G14210, OPUNC02G14230, OPUNC02G14260, OPUNC02G14390, OPUNC02G14480, OPUNC02G14490, OPUNC02G14510, OPUNC02G14520, OPUNC02G14530, OPUNC02G14590, OPUNC02G14650, OPUNC02G14670, OPUNC02G14710, OPUNC02G14730,
OPUNC02G14760, OPUNC02G14800, OPUNC02G14810, OPUNC02G14830, OPUNC02G14850, OPUNC02G14860, OPUNC02G14870, OPUNC02G14890, OPUNC02G14940, OPUNC02G14990, OPUNC02G15010, OPUNC02G15020, OPUNC02G15030, OPUNC02G15040, OPUNC02G15050, OPUNC02G15060, OPUNC02G15110, OPUNC02G15120, OPUNC02G15140, OPUNC02G15230, OPUNC02G15280, OPUNC02G15290, OPUNC02G15320, OPUNC02G15330, OPUNC02G15370,
OPUNC02G15380, OPUNC02G15430, OPUNC02G15440, OPUNC02G15460, OPUNC02G15490, OPUNC02G15510, OPUNC02G15520, OPUNC02G15550, OPUNC02G15600, OPUNC02G15610, OPUNC02G15620, OPUNC02G15630, OPUNC02G15680, OPUNC02G15720, OPUNC02G15730, OPUNC02G15740, OPUNC02G15830, OPUNC02G15840, OPUNC02G15850, OPUNC02G15910, OPUNC02G15970, OPUNC02G15980, OPUNC02G16080, OPUNC02G16100, OPUNC02G16150,
OPUNC02G16190, OPUNC02G16290, OPUNC02G16300, OPUNC02G16320, OPUNC02G16330, OPUNC02G16340, OPUNC02G16350, OPUNC02G16360, OPUNC02G16390, OPUNC02G16400, OPUNC02G16430, OPUNC02G16450, OPUNC02G16480, OPUNC02G16550, OPUNC02G16620, OPUNC02G16650, OPUNC02G16670, OPUNC02G16710, OPUNC02G16720, OPUNC02G16770, OPUNC02G16790, OPUNC02G16800, OPUNC02G16810, OPUNC02G16820, OPUNC02G16840,
OPUNC02G16860, OPUNC02G16870, OPUNC02G16880, OPUNC02G16900, OPUNC02G16930, OPUNC02G17080, OPUNC02G17100, OPUNC02G17120, OPUNC02G17210, OPUNC02G17240, OPUNC02G17260, OPUNC02G17270, OPUNC02G17300, OPUNC02G17350, OPUNC02G17360, OPUNC02G17390, OPUNC02G17410, OPUNC02G17420, OPUNC02G17430, OPUNC02G17450, OPUNC02G17460, OPUNC02G17470, OPUNC02G17520, OPUNC02G17610, OPUNC02G17650,
OPUNC02G17660, OPUNC02G17690, OPUNC02G17740, OPUNC02G17750, OPUNC02G17810, OPUNC02G17830, OPUNC02G17850, OPUNC02G17860, OPUNC02G17980, OPUNC02G18030, OPUNC02G18040, OPUNC02G18050, OPUNC02G18090, OPUNC02G18100, OPUNC02G18110, OPUNC02G18150, OPUNC02G18180, OPUNC02G18200, OPUNC02G18220, OPUNC02G18240, OPUNC02G18260, OPUNC02G18270, OPUNC02G18280, OPUNC02G18310, OPUNC02G18320,
OPUNC02G18330, OPUNC02G18370, OPUNC02G18380, OPUNC02G18390, OPUNC02G18410, OPUNC02G18420, OPUNC02G18430, OPUNC02G18440, OPUNC02G18460, OPUNC02G18480, OPUNC02G18540, OPUNC02G18560, OPUNC02G18570, OPUNC02G18590, OPUNC02G18610, OPUNC02G18630, OPUNC02G18650, OPUNC02G18660, OPUNC02G18670, OPUNC02G18750, OPUNC02G18790, OPUNC02G18830, OPUNC02G18840, OPUNC02G18850, OPUNC02G18880,
OPUNC02G18890, OPUNC02G18900, OPUNC02G18910, OPUNC02G18930, OPUNC02G18950, OPUNC02G18970, OPUNC02G18980, OPUNC02G18990, OPUNC02G19000, OPUNC02G19110, OPUNC02G19140, OPUNC02G19160, OPUNC02G19170, OPUNC02G19190, OPUNC02G19220, OPUNC02G19230, OPUNC02G19270, OPUNC02G19310, OPUNC02G19320, OPUNC02G19360, OPUNC02G19390, OPUNC02G19400, OPUNC02G19520, OPUNC02G19550, OPUNC02G19610,
OPUNC02G19620, OPUNC02G19650, OPUNC02G19680, OPUNC02G19720, OPUNC02G19730, OPUNC02G19740, OPUNC02G19760, OPUNC02G19810, OPUNC02G19820, OPUNC02G19870, OPUNC02G19970, OPUNC02G19980, OPUNC02G19990, OPUNC02G20090, OPUNC02G20100, OPUNC02G20200, OPUNC02G20220, OPUNC02G20230, OPUNC02G20240, OPUNC02G20260, OPUNC02G20340, OPUNC02G20350, OPUNC02G20380, OPUNC02G20400, OPUNC02G20480,
OPUNC02G20500, OPUNC02G20530, OPUNC02G20550, OPUNC02G20570, OPUNC02G20610, OPUNC02G20620, OPUNC02G20630, OPUNC02G20640, OPUNC02G20650, OPUNC02G20710, OPUNC02G20720, OPUNC02G20730, OPUNC02G20740, OPUNC02G20780, OPUNC02G20810, OPUNC02G20830, OPUNC02G20850, OPUNC02G20860, OPUNC02G21040, OPUNC02G21090, OPUNC02G21100, OPUNC02G21120, OPUNC02G21140, OPUNC02G21230, OPUNC02G21240,
OPUNC02G21250, OPUNC02G21270, OPUNC02G21280, OPUNC02G21300, OPUNC02G21310, OPUNC02G21320, OPUNC02G21340, OPUNC02G21360, OPUNC02G21370, OPUNC02G21380, OPUNC02G21410, OPUNC02G21450, OPUNC02G21470, OPUNC02G21480, OPUNC02G21510, OPUNC02G21570, OPUNC02G21610, OPUNC02G21650, OPUNC02G21660, OPUNC02G21680, OPUNC02G21800, OPUNC02G21820, OPUNC02G21830, OPUNC02G21840, OPUNC02G21940,
OPUNC02G21950, OPUNC02G22010, OPUNC02G22080, OPUNC02G22090, OPUNC02G22100, OPUNC02G22110, OPUNC02G22160, OPUNC02G22180, OPUNC02G22190, OPUNC02G22340, OPUNC02G22350, OPUNC02G22410, OPUNC02G22450, OPUNC02G22480, OPUNC02G22530, OPUNC02G22540, OPUNC02G22550, OPUNC02G22600, OPUNC02G22660, OPUNC02G22670, OPUNC02G22800, OPUNC02G22840, OPUNC02G22880, OPUNC02G22900, OPUNC02G22970,
OPUNC02G22990, OPUNC02G23010, OPUNC02G23020, OPUNC02G23030, OPUNC02G23070, OPUNC02G23130, OPUNC02G23160, OPUNC02G23180, OPUNC02G23190, OPUNC02G23200, OPUNC02G23230, OPUNC02G23260, OPUNC02G23290, OPUNC02G23300, OPUNC02G23340, OPUNC02G23420, OPUNC02G23480, OPUNC02G23490, OPUNC02G23500, OPUNC02G23510, OPUNC02G23540, OPUNC02G23580, OPUNC02G23590, OPUNC02G23600, OPUNC02G23620,
OPUNC02G23630, OPUNC02G23660, OPUNC02G23790, OPUNC02G23830, OPUNC02G23880, OPUNC02G23930, OPUNC02G23940, OPUNC02G24040, OPUNC02G24060, OPUNC02G24070, OPUNC02G24100, OPUNC02G24120, OPUNC02G24130, OPUNC02G24150, OPUNC02G24160, OPUNC02G24180, OPUNC02G24190, OPUNC02G24220, OPUNC02G24310, OPUNC02G24320, OPUNC02G24370, OPUNC02G24380, OPUNC02G24400, OPUNC02G24420, OPUNC02G24450,
OPUNC02G24520, OPUNC02G24530, OPUNC02G24540, OPUNC02G24550, OPUNC02G24580, OPUNC02G24590, OPUNC02G24610, OPUNC02G24620, OPUNC02G24650, OPUNC02G24680, OPUNC02G24740, OPUNC02G24750, OPUNC02G24780, OPUNC02G24800, OPUNC02G24810, OPUNC02G24880, OPUNC02G24930, OPUNC02G24960, OPUNC02G24970, OPUNC02G24990, OPUNC02G25030, OPUNC02G25060, OPUNC02G25080, OPUNC02G25100, OPUNC02G25140,
OPUNC02G25190, OPUNC02G25210, OPUNC02G25220, OPUNC02G25230, OPUNC02G25300, OPUNC02G25330, OPUNC02G25360, OPUNC02G25420, OPUNC02G25460, OPUNC02G25470, OPUNC02G25480, OPUNC02G25500, OPUNC02G25520, OPUNC02G25590, OPUNC02G25640, OPUNC02G25660, OPUNC02G25680, OPUNC02G25690, OPUNC02G25710, OPUNC02G25720, OPUNC02G25730, OPUNC02G25760, OPUNC02G25790, OPUNC02G25830, OPUNC02G25870,
OPUNC02G25880, OPUNC02G25890, OPUNC02G25900, OPUNC02G25930, OPUNC02G25970, OPUNC02G25980, OPUNC02G26000, OPUNC02G26070, OPUNC02G26080, OPUNC02G26100, OPUNC02G26110, OPUNC02G26120, OPUNC02G26130, OPUNC02G26150, OPUNC02G26170, OPUNC02G26190, OPUNC02G26250, OPUNC02G26270, OPUNC02G26290, OPUNC02G26300, OPUNC02G26320, OPUNC02G26340, OPUNC02G26380, OPUNC02G26390, OPUNC02G26460,
OPUNC02G26480, OPUNC02G26500, OPUNC02G26520, OPUNC02G26560, OPUNC02G26630, OPUNC02G26640, OPUNC02G26650, OPUNC02G26690, OPUNC02G26720, OPUNC02G26750, OPUNC02G26780, OPUNC02G26810, OPUNC02G26820, OPUNC02G26850, OPUNC02G26870, OPUNC02G26880, OPUNC02G26890, OPUNC02G26900, OPUNC02G26930, OPUNC02G26950, OPUNC02G27000, OPUNC02G27040, OPUNC02G27080, OPUNC02G27140, OPUNC02G27150,
OPUNC02G27200, OPUNC02G27220, OPUNC02G27270, OPUNC02G27290, OPUNC02G27330, OPUNC02G27400, OPUNC02G27420, OPUNC02G27430, OPUNC02G27450, OPUNC02G27520, OPUNC02G27530, OPUNC02G27570, OPUNC02G27580, OPUNC02G27590, OPUNC02G27600, OPUNC02G27670, OPUNC02G27710, OPUNC02G27750, OPUNC02G27770, OPUNC02G27910, OPUNC02G27920, OPUNC02G27930, OPUNC02G27960, OPUNC02G28020, OPUNC02G28050,
OPUNC02G28080, OPUNC02G28090, OPUNC02G28100, OPUNC02G28120, OPUNC02G28140, OPUNC02G28190, OPUNC02G28210, OPUNC02G28220, OPUNC02G28240, OPUNC02G28300, OPUNC02G28310, OPUNC02G28330, OPUNC02G28350, OPUNC02G28360, OPUNC02G28420, OPUNC02G28430, OPUNC02G28460, OPUNC02G28470, OPUNC02G28540, OPUNC02G28570, OPUNC02G28700, OPUNC02G28730, OPUNC02G28760, OPUNC02G28770, OPUNC02G28790,
OPUNC02G28800, OPUNC02G28830, OPUNC02G28850, OPUNC02G28860, OPUNC02G28940, OPUNC02G28950, OPUNC02G28960, OPUNC02G28990, OPUNC02G29130, OPUNC02G29200, OPUNC02G29210, OPUNC02G29260, OPUNC02G29320, OPUNC02G29330, OPUNC02G29380, OPUNC02G29410, OPUNC02G29460, OPUNC02G29470, OPUNC02G29490, OPUNC02G29500, OPUNC02G29510, OPUNC02G29520, OPUNC02G29590, OPUNC02G29630, OPUNC02G29650,
OPUNC02G29660, OPUNC02G29670, OPUNC02G29700, OPUNC02G29720, OPUNC02G29760, OPUNC02G29790, OPUNC02G29850, OPUNC02G29900, OPUNC02G29920, OPUNC02G29970, OPUNC02G30060, OPUNC02G30070, OPUNC02G30140, OPUNC02G30150, OPUNC02G30160, OPUNC02G30170, OPUNC02G30190, OPUNC02G30200, OPUNC02G30290, OPUNC02G30330, OPUNC02G30340, OPUNC02G30390, OPUNC02G30400, OPUNC02G30410, OPUNC02G30430,
OPUNC02G30440, OPUNC02G30550, OPUNC02G30590, OPUNC02G30610, OPUNC02G30630, OPUNC02G30680, OPUNC02G30700, OPUNC02G30750, OPUNC02G30780, OPUNC02G30790, OPUNC02G30800, OPUNC02G30810, OPUNC02G30910, OPUNC02G30920, OPUNC02G30940, OPUNC02G30960, OPUNC02G31000, OPUNC02G31010, OPUNC02G31020, OPUNC02G31070, OPUNC02G31130, OPUNC02G31140, OPUNC02G31150, OPUNC02G31180, OPUNC02G31220,
OPUNC02G31240, OPUNC02G31250, OPUNC02G31270, OPUNC02G31280, OPUNC02G31290, OPUNC02G31330, OPUNC02G31340, OPUNC02G31370, OPUNC02G31390, OPUNC02G31430, OPUNC02G31460, OPUNC02G31500, OPUNC02G31510, OPUNC02G31520, OPUNC02G31550, OPUNC02G31590, OPUNC02G31620, OPUNC02G31630, OPUNC02G31660, OPUNC02G31670, OPUNC02G31690, OPUNC02G31700, OPUNC02G31710, OPUNC02G31720, OPUNC02G31760,
OPUNC02G31780, OPUNC02G31800, OPUNC02G31830, OPUNC02G31840, OPUNC02G31850, OPUNC02G31890, OPUNC02G31940, OPUNC02G31970, OPUNC02G32040, OPUNC02G32060, OPUNC02G32130, OPUNC02G32160, OPUNC02G32170, OPUNC02G32180, OPUNC02G32190, OPUNC02G32210, OPUNC02G32240, OPUNC02G32250, OPUNC02G32310, OPUNC02G32450, OPUNC02G32490, OPUNC02G32510, OPUNC02G32520, OPUNC02G32540, OPUNC02G32550,
OPUNC02G32570, OPUNC02G32590, OPUNC02G32600, OPUNC02G32660, OPUNC02G32680, OPUNC02G32700, OPUNC02G32740, OPUNC02G32750, OPUNC02G32800, OPUNC02G32810, OPUNC02G32830, OPUNC02G32840, OPUNC02G32850, OPUNC02G32880, OPUNC02G32900, OPUNC02G32930, OPUNC02G32940, OPUNC02G32950, OPUNC02G32960, OPUNC02G32970, OPUNC02G32990, OPUNC02G33000, OPUNC02G33030, OPUNC02G33040, OPUNC02G33050,
OPUNC02G33090, OPUNC02G33100, OPUNC02G33140, OPUNC02G33160, OPUNC02G33200, OPUNC02G33210, OPUNC02G33250, OPUNC02G33320, OPUNC02G33340, OPUNC02G33350, OPUNC02G33390, OPUNC02G33410, OPUNC02G33420, OPUNC02G33430, OPUNC02G33480, OPUNC02G33500, OPUNC02G33530, OPUNC02G33540, OPUNC02G33560, OPUNC02G33600, OPUNC02G33650, OPUNC02G33660, OPUNC02G33690, OPUNC02G33700, OPUNC02G33720,
OPUNC02G33740, OPUNC02G33760, OPUNC02G33820, OPUNC02G33840, OPUNC02G33900, OPUNC02G33970, OPUNC02G33980, OPUNC02G34010, OPUNC02G34020, OPUNC02G34040, OPUNC02G34070, OPUNC02G34090, OPUNC02G34100, OPUNC02G34120, OPUNC02G34130, OPUNC02G34160, OPUNC02G34200, OPUNC02G34220, OPUNC02G34240, OPUNC02G34250, OPUNC02G34260, OPUNC02G34270, OPUNC02G34280, OPUNC02G34290, OPUNC02G34330,
OPUNC02G34340, OPUNC02G34370, OPUNC02G34420, OPUNC02G34440, OPUNC02G34450, OPUNC02G34460, OPUNC02G34520, OPUNC02G34560, OPUNC02G34580, OPUNC02G34590, OPUNC02G34600, OPUNC02G34650, OPUNC02G34660, OPUNC02G34680, OPUNC02G34690, OPUNC02G34710, OPUNC02G34720, OPUNC02G34730, OPUNC02G34750, OPUNC02G34760, OPUNC02G34770, OPUNC02G34820, OPUNC02G34850, OPUNC02G34940, OPUNC02G34950,
OPUNC02G35000, OPUNC02G35040, OPUNC02G35070, OPUNC02G35090, OPUNC02G35120, OPUNC02G35130, OPUNC02G35150, OPUNC02G35160, OPUNC02G35180, OPUNC02G35190, OPUNC02G35210, OPUNC02G35280, OPUNC02G35300, OPUNC02G35310, OPUNC02G35330, OPUNC02G35370, OPUNC02G35380, OPUNC02G35400, OPUNC02G35440, OPUNC02G35460, OPUNC02G35470, OPUNC02G35480, OPUNC02G35500, OPUNC02G35520, OPUNC02G35590,
OPUNC02G35630, OPUNC02G35640, OPUNC02G35650, OPUNC02G35660, OPUNC02G35700, OPUNC02G35710, OPUNC02G35720, OPUNC03G00010, OPUNC03G00060, OPUNC03G00080, OPUNC03G00090, OPUNC03G00100, OPUNC03G00110, OPUNC03G00200, OPUNC03G00220, OPUNC03G00300, OPUNC03G00330, OPUNC03G00340, OPUNC03G00370, OPUNC03G00470, OPUNC03G00530, OPUNC03G00540, OPUNC03G00580, OPUNC03G00640, OPUNC03G00680,
OPUNC03G00710, OPUNC03G00720, OPUNC03G00740, OPUNC03G00750, OPUNC03G00770, OPUNC03G00780, OPUNC03G00790, OPUNC03G00820, OPUNC03G00840, OPUNC03G00910, OPUNC03G00920, OPUNC03G00940, OPUNC03G00960, OPUNC03G00980, OPUNC03G00990, OPUNC03G01010, OPUNC03G01060, OPUNC03G01080, OPUNC03G01090, OPUNC03G01140, OPUNC03G01170, OPUNC03G01220, OPUNC03G01300, OPUNC03G01330, OPUNC03G01340,
OPUNC03G01390, OPUNC03G01430, OPUNC03G01470, OPUNC03G01540, OPUNC03G01580, OPUNC03G01590, OPUNC03G01610, OPUNC03G01660, OPUNC03G01670, OPUNC03G01730, OPUNC03G01740, OPUNC03G01770, OPUNC03G01790, OPUNC03G01850, OPUNC03G01860, OPUNC03G01890, OPUNC03G01900, OPUNC03G01910, OPUNC03G01960, OPUNC03G01990, OPUNC03G02020, OPUNC03G02060, OPUNC03G02070, OPUNC03G02090, OPUNC03G02120,
OPUNC03G02150, OPUNC03G02160, OPUNC03G02170, OPUNC03G02240, OPUNC03G02250, OPUNC03G02270, OPUNC03G02280, OPUNC03G02290, OPUNC03G02420, OPUNC03G02430, OPUNC03G02440, OPUNC03G02450, OPUNC03G02480, OPUNC03G02490, OPUNC03G02500, OPUNC03G02540, OPUNC03G02620, OPUNC03G02640, OPUNC03G02690, OPUNC03G02730, OPUNC03G02800, OPUNC03G02820, OPUNC03G02850, OPUNC03G02890, OPUNC03G02990,
OPUNC03G03000, OPUNC03G03010, OPUNC03G03020, OPUNC03G03070, OPUNC03G03110, OPUNC03G03120, OPUNC03G03130, OPUNC03G03180, OPUNC03G03200, OPUNC03G03230, OPUNC03G03260, OPUNC03G03350, OPUNC03G03430, OPUNC03G03450, OPUNC03G03460, OPUNC03G03490, OPUNC03G03520, OPUNC03G03570, OPUNC03G03590, OPUNC03G03610, OPUNC03G03650, OPUNC03G03770, OPUNC03G03800, OPUNC03G03810, OPUNC03G03930,
OPUNC03G03950, OPUNC03G03970, OPUNC03G03980, OPUNC03G04010, OPUNC03G04050, OPUNC03G04090, OPUNC03G04130, OPUNC03G04140, OPUNC03G04240, OPUNC03G04250, OPUNC03G04260, OPUNC03G04320, OPUNC03G04370, OPUNC03G04420, OPUNC03G04510, OPUNC03G04550, OPUNC03G04560, OPUNC03G04610, OPUNC03G04620, OPUNC03G04640, OPUNC03G04650, OPUNC03G04660, OPUNC03G04670, OPUNC03G04690, OPUNC03G04700,
OPUNC03G04750, OPUNC03G04810, OPUNC03G04850, OPUNC03G04870, OPUNC03G04900, OPUNC03G04930, OPUNC03G04960, OPUNC03G04990, OPUNC03G05080, OPUNC03G05090, OPUNC03G05110, OPUNC03G05210, OPUNC03G05250, OPUNC03G05310, OPUNC03G05340, OPUNC03G05380, OPUNC03G05450, OPUNC03G05510, OPUNC03G05520, OPUNC03G05530, OPUNC03G05540, OPUNC03G05550, OPUNC03G05560, OPUNC03G05580, OPUNC03G05610,
OPUNC03G05640, OPUNC03G05650, OPUNC03G05660, OPUNC03G05670, OPUNC03G05720, OPUNC03G05750, OPUNC03G05770, OPUNC03G05840, OPUNC03G05850, OPUNC03G05860, OPUNC03G05870, OPUNC03G05920, OPUNC03G05940, OPUNC03G05970, OPUNC03G06030, OPUNC03G06040, OPUNC03G06050, OPUNC03G06060, OPUNC03G06100, OPUNC03G06120, OPUNC03G06130, OPUNC03G06140, OPUNC03G06150, OPUNC03G06180, OPUNC03G06260,
OPUNC03G06290, OPUNC03G06320, OPUNC03G06350, OPUNC03G06380, OPUNC03G06430, OPUNC03G06450, OPUNC03G06480, OPUNC03G06510, OPUNC03G06530, OPUNC03G06540, OPUNC03G06560, OPUNC03G06610, OPUNC03G06620, OPUNC03G06630, OPUNC03G06670, OPUNC03G06740, OPUNC03G06780, OPUNC03G06850, OPUNC03G06860, OPUNC03G06880, OPUNC03G06890, OPUNC03G06910, OPUNC03G06920, OPUNC03G06950, OPUNC03G06970,
OPUNC03G06980, OPUNC03G07010, OPUNC03G07030, OPUNC03G07040, OPUNC03G07060, OPUNC03G07070, OPUNC03G07090, OPUNC03G07110, OPUNC03G07120, OPUNC03G07150, OPUNC03G07170, OPUNC03G07180, OPUNC03G07220, OPUNC03G07250, OPUNC03G07270, OPUNC03G07310, OPUNC03G07320, OPUNC03G07330, OPUNC03G07360, OPUNC03G07390, OPUNC03G07400, OPUNC03G07470, OPUNC03G07500, OPUNC03G07530, OPUNC03G07550,
OPUNC03G07560, OPUNC03G07570, OPUNC03G07630, OPUNC03G07640, OPUNC03G07670, OPUNC03G07710, OPUNC03G07730, OPUNC03G07820, OPUNC03G07860, OPUNC03G07870, OPUNC03G07920, OPUNC03G07940, OPUNC03G07950, OPUNC03G07980, OPUNC03G07990, OPUNC03G08000, OPUNC03G08050, OPUNC03G08130, OPUNC03G08150, OPUNC03G08170, OPUNC03G08180, OPUNC03G08220, OPUNC03G08230, OPUNC03G08280, OPUNC03G08300,
OPUNC03G08310, OPUNC03G08330, OPUNC03G08340, OPUNC03G08380, OPUNC03G08390, OPUNC03G08400, OPUNC03G08450, OPUNC03G08490, OPUNC03G08570, OPUNC03G08800, OPUNC03G08810, OPUNC03G08900, OPUNC03G08910, OPUNC03G08970, OPUNC03G08980, OPUNC03G09000, OPUNC03G09010, OPUNC03G09040, OPUNC03G09050, OPUNC03G09060, OPUNC03G09070, OPUNC03G09090, OPUNC03G09160, OPUNC03G09210, OPUNC03G09280,
OPUNC03G09390, OPUNC03G09440, OPUNC03G09450, OPUNC03G09480, OPUNC03G09520, OPUNC03G09530, OPUNC03G09540, OPUNC03G09550, OPUNC03G09600, OPUNC03G09610, OPUNC03G09620, OPUNC03G09630, OPUNC03G09640, OPUNC03G09680, OPUNC03G09730, OPUNC03G09760, OPUNC03G09780, OPUNC03G09810, OPUNC03G09840, OPUNC03G09880, OPUNC03G09890, OPUNC03G09910, OPUNC03G10040, OPUNC03G10080, OPUNC03G10140,
OPUNC03G10270, OPUNC03G10290, OPUNC03G10300, OPUNC03G10310, OPUNC03G10330, OPUNC03G10390, OPUNC03G10440, OPUNC03G10450, OPUNC03G10470, OPUNC03G10510, OPUNC03G10520, OPUNC03G10590, OPUNC03G10620, OPUNC03G10690, OPUNC03G10700, OPUNC03G10790, OPUNC03G10820, OPUNC03G10830, OPUNC03G10850, OPUNC03G10930, OPUNC03G10970, OPUNC03G10990, OPUNC03G11000, OPUNC03G11030, OPUNC03G11060,
OPUNC03G11100, OPUNC03G11130, OPUNC03G11140, OPUNC03G11160, OPUNC03G11180, OPUNC03G11260, OPUNC03G11330, OPUNC03G11370, OPUNC03G11400, OPUNC03G11490, OPUNC03G11550, OPUNC03G11580, OPUNC03G11610, OPUNC03G11620, OPUNC03G11630, OPUNC03G11640, OPUNC03G11650, OPUNC03G11740, OPUNC03G11820, OPUNC03G11840, OPUNC03G11860, OPUNC03G11900, OPUNC03G11950, OPUNC03G11960, OPUNC03G11990,
OPUNC03G12000, OPUNC03G12010, OPUNC03G12080, OPUNC03G12100, OPUNC03G12110, OPUNC03G12140, OPUNC03G12160, OPUNC03G12200, OPUNC03G12210, OPUNC03G12220, OPUNC03G12230, OPUNC03G12250, OPUNC03G12260, OPUNC03G12300, OPUNC03G12340, OPUNC03G12360, OPUNC03G12370, OPUNC03G12390, OPUNC03G12410, OPUNC03G12450, OPUNC03G12480, OPUNC03G12530, OPUNC03G12550, OPUNC03G12570, OPUNC03G12600,
OPUNC03G12620, OPUNC03G12630, OPUNC03G12640, OPUNC03G12660, OPUNC03G12670, OPUNC03G12680, OPUNC03G12750, OPUNC03G12820, OPUNC03G12860, OPUNC03G12890, OPUNC03G12900, OPUNC03G12940, OPUNC03G12980, OPUNC03G13020, OPUNC03G13070, OPUNC03G13090, OPUNC03G13100, OPUNC03G13130, OPUNC03G13160, OPUNC03G13170, OPUNC03G13180, OPUNC03G13200, OPUNC03G13210, OPUNC03G13250, OPUNC03G13260,
OPUNC03G13280, OPUNC03G13310, OPUNC03G13340, OPUNC03G13350, OPUNC03G13360, OPUNC03G13370, OPUNC03G13380, OPUNC03G13400, OPUNC03G13410, OPUNC03G13460, OPUNC03G13480, OPUNC03G13520, OPUNC03G13530, OPUNC03G13560, OPUNC03G13590, OPUNC03G13660, OPUNC03G13670, OPUNC03G13690, OPUNC03G13720, OPUNC03G13730, OPUNC03G13780, OPUNC03G13800, OPUNC03G13820, OPUNC03G13840, OPUNC03G13860,
OPUNC03G13870, OPUNC03G13900, OPUNC03G13940, OPUNC03G13980, OPUNC03G14050, OPUNC03G14080, OPUNC03G14110, OPUNC03G14120, OPUNC03G14130, OPUNC03G14180, OPUNC03G14190, OPUNC03G14200, OPUNC03G14210, OPUNC03G14260, OPUNC03G14270, OPUNC03G14310, OPUNC03G14320, OPUNC03G14330, OPUNC03G14380, OPUNC03G14390, OPUNC03G14400, OPUNC03G14430, OPUNC03G14440, OPUNC03G14460, OPUNC03G14500,
OPUNC03G14560, OPUNC03G14580, OPUNC03G14630, OPUNC03G14720, OPUNC03G14780, OPUNC03G14810, OPUNC03G14850, OPUNC03G14890, OPUNC03G14900, OPUNC03G14920, OPUNC03G14980, OPUNC03G15000, OPUNC03G15040, OPUNC03G15050, OPUNC03G15090, OPUNC03G15180, OPUNC03G15190, OPUNC03G15200, OPUNC03G15240, OPUNC03G15260, OPUNC03G15300, OPUNC03G15320, OPUNC03G15330, OPUNC03G15390, OPUNC03G15410,
OPUNC03G15420, OPUNC03G15440, OPUNC03G15540, OPUNC03G15600, OPUNC03G15660, OPUNC03G15700, OPUNC03G15720, OPUNC03G15750, OPUNC03G15780, OPUNC03G15810, OPUNC03G15830, OPUNC03G15860, OPUNC03G15870, OPUNC03G15880, OPUNC03G15890, OPUNC03G15910, OPUNC03G15920, OPUNC03G15950, OPUNC03G15960, OPUNC03G15970, OPUNC03G15990, OPUNC03G16030, OPUNC03G16060, OPUNC03G16100, OPUNC03G16140,
OPUNC03G16210, OPUNC03G16220, OPUNC03G16260, OPUNC03G16270, OPUNC03G16290, OPUNC03G16300, OPUNC03G16340, OPUNC03G16350, OPUNC03G16360, OPUNC03G16380, OPUNC03G16400, OPUNC03G16420, OPUNC03G16440, OPUNC03G16450, OPUNC03G16460, OPUNC03G16470, OPUNC03G16480, OPUNC03G16500, OPUNC03G16560, OPUNC03G16580, OPUNC03G16640, OPUNC03G16660, OPUNC03G16670, OPUNC03G16680, OPUNC03G16690
